FAD biosynthesis in Cohnella endophytica

Class: Cofactor biosynthesis. Proteins placed by automatic annotation (unreviewed entries).

Sub-pathway: FAD from FMN
Step 1 of 1: FAD synthase (EC 2.7.7.2); riboflavin kinase (EC 2.7.1.26). Genes: D7Z26_09985 (A0A494XY56)
  FMN + ATP + H(+) = FAD + diphosphate [RHEA:17237]
  riboflavin + ATP = FMN + ADP + H(+) [RHEA:14357]
